L-serine biosynthesis in Peptoniphilus asaccharolyticus DSM 20463

Class: Amino-acid biosynthesis. Proteins placed by automatic annotation (unreviewed entries).

Sub-pathway: L-serine from 3-phospho-D-glycerate
Step 1 of 3: phosphoglycerate dehydrogenase (EC 1.1.1.95); 2-oxoglutarate reductase (EC 1.1.1.399). Genes: SAMN00017477_0831 (A0A1W1UXZ9)
  (2R)-3-phosphoglycerate + NAD(+) = 3-phosphooxypyruvate + NADH + H(+) [RHEA:12641]
  (R)-2-hydroxyglutarate + NAD(+) = 2-oxoglutarate + NADH + H(+) [RHEA:49612]
Step 2 of 3: phosphoserine transaminase (EC 2.6.1.52). Genes: serC (SAMN00017477_0832, A0A1W1UXY5)
  O-phospho-L-serine + 2-oxoglutarate = 3-phosphooxypyruvate + L-glutamate [RHEA:14329]
  4-(phosphooxy)-L-threonine + 2-oxoglutarate = (R)-3-hydroxy-2-oxo-4-phosphooxybutanoate + L-glutamate [RHEA:16573]
